A KEGG organism pathway
Organism: Aeromonas encheleia (Prokaryotes > Bacteria > other Gammaproteobacteria > Aeromonas)
Genes are placed on KEGG's reference pathway by orthology. The organism may not use every step.

Reactions
- L-Tryptophan => Indole. L-Tryptophan + H2O <=> Indole + Pyruvate + Ammonia (R00673, EC 4.1.99.1). Catalysed by tryptophanase: tnaA (NCTC12917_04171).
- 3-Hydroxyanthranilate => Cinnavalininate. 2 3-Hydroxyanthranilate + 4 Oxygen <=> Cinnavalininate + 2 Superoxide + 2 Hydrogen peroxide + 2 H+ (R02670, EC 1.11.1.21, 1.11.1.6). Catalysed by catalase: katA (NCTC12917_03937); catalase-peroxidase: katG (NCTC12917_02331).
- (Indol-3-yl)acetamide => Indole-3-acetate. (Indol-3-yl)acetamide + H2O <=> Indole-3-acetate + Ammonia (R03096, EC 3.5.1.4). Catalysed by amidase: mdlY (NCTC12917_00784).
- 2-Oxoadipate => Glutaryl-CoA. 2-Oxoadipate + CoA + NAD+ <=> Glutaryl-CoA + CO2 + NADH + H+ (R01933, EC 1.2.1.-). Catalysed by dihydrolipoyl dehydrogenase: lpdA (NCTC12917_03760); 2-oxoglutarate dehydrogenase E2 component (dihydrolipoamide succinyltransferase): sucB (NCTC12917_01826).
- Crotonoyl-CoA => (S)-3-Hydroxybutanoyl-CoA. (S)-3-Hydroxybutanoyl-CoA <=> Crotonoyl-CoA + H2O (R03026, EC 4.2.1.17). Catalysed by 3-hydroxyacyl-CoA dehydrogenase / enoyl-CoA hydratase / 3-hydroxybutyryl-CoA epimerase: fadJ (NCTC12917_02024); 3-hydroxyacyl-CoA dehydrogenase / enoyl-CoA hydratase / 3-hydroxybutyryl-CoA epimerase / enoyl-CoA isomerase: fadB (NCTC12917_04138).
- (S)-3-Hydroxybutanoyl-CoA => Acetoacetyl-CoA. (S)-3-Hydroxybutanoyl-CoA + NAD+ <=> Acetoacetyl-CoA + NADH + H+ (R01975, EC 1.1.1.35). Catalysed by 3-hydroxyacyl-CoA dehydrogenase / enoyl-CoA hydratase / 3-hydroxybutyryl-CoA epimerase: fadJ; 3-hydroxyacyl-CoA dehydrogenase / enoyl-CoA hydratase / 3-hydroxybutyryl-CoA epimerase / enoyl-CoA isomerase: fadB.
- Acetoacetyl-CoA => Acetyl-CoA. 2 Acetyl-CoA <=> CoA + Acetoacetyl-CoA (R00238, EC 2.3.1.9). Catalysed by acetyl-CoA C-acetyltransferase: atoB (NCTC12917_02010).

The pathway described above: Tryptophan metabolism - Aeromonas encheleia
KEGG pathway ael00380
Class: Metabolism > Amino acid metabolism
